EMBL GEMs Acholeplasma brassicae O502: Reactions with no subsystem
Organism: Acholeplasma brassicae O502
7 reactions and 6 genes.

reaction | equation | compartment | EC | gene rule | PMID
CMLDC: 4 carboxymuconolactone decarboxylase | 4-Carboxymuconolactone -> CO2 + H+ + 5-Oxo-4,5-dihydrofuran-2-acetate | cytosol | 4.1.1.44 | - | -
GTHPe_1: Glutathione peroxidase | Oxidized glutathione + 2 H2O <-> 2 Reduced glutathione + Hydrogen peroxide | extracellular space | - | WP_030004940.1 | -
NOX: NADH oxidase | H+ + NADH + O2 -> Hydrogen peroxide + NAD+ | cytosol | 1.6.3.3 | WP_030003961.1 and WP_030003962.1 | -
PGAMTi: Phosphoglucosamine mutase | D-Glucosamine 6-phosphate -> D-Glucosamine 1-phosphate | cytosol | 5.4.2.10 | WP_030003926.1 | -
PGM_1: Phosphoglycerate mutase | 3-Phospho-D-glycerate <-> D-Glycerate 2-phosphate | cytosol | 5.4.2.12 | WP_030004927.1 | -
POR_2: Pyruvate synthase | CoA + Pyruvate + Ferredoxin (oxidized form 4:2) <-> Acetyl-CoA + CO2 + H+ + Ferredoxin (reduced form 4:2) | cytosol | - | WP_030005283.1 | -
Growth: Biomass reaction | 0.000215957 10-Formyltetrahydrofolate + 0.497466 L-Alanine + 0.000215957 S-Adenosyl-L-methionine + 0.286451 L-Arginine + 0.233442 L-Asparagine + 0.233442 L-Aspartate + 52.4155 ATP + 0.00504062 Calcium + 0.00504062 Chloride + 0.000557809 CoA + 9.68419e-05 Co2+ + 0.129292 CTP + 0.000686609 Cu2+ + 0.0886878 L-Cysteine + 0.0253397 DATP + 0.0261638 DCTP + 0.0261638 DGTP + 0.0253397 DTTP + 0.000215957 FAD + 0.00650293 Fe2+ + 0.00756142 Fe3+ + 0.254849 L-Glutamine + 0.254849 L-Glutamate + 0.59329 Glycine + 0.208303 GTP + 47.0666 H2O + 0.0917461 L-Histidine + 0.281354 L-Isoleucine + 0.189029 Potassium + 0.436303 L-Leucine + 0.332324 L-Lysine + 0.148832 L-Methionine + 0.00840103 Magnesium + 0.000215957 5,10-Methylenetetrahydrofolate + 0.000669178 Mn2+ + 9.68419e-05 Menaquinol 8 + 0.00177318 NAD+ + 0.000432883 NADP+ + 0.179414 L-Phenylalanine + 0.214074 L-Proline + 0.000215957 Pyridoxal 5'-phosphate + 0.000215957 Riboflavin + 0.208977 L-Serine + 0.004201 Sulfate + 0.000215957 5,6,7,8-Tetrahydrofolate + 0.000215957 Thiamine diphosphate + 0.245675 L-Threonine + 0.0550478 L-Tryptophan + 0.133541 L-Tyrosine + 0.0968419 Undecaprenyl-diphospho-N-acetylmuramoyl-(N-acetylglucosamine)-L-ala-D-glu-meso-2,6-diaminopimeloyl-D-ala-D-ala + 0.139553 UTP + 0.409798 L-Valine + 0.000330231 Zinc -> 52.2462 ADP + 52.2462 H+ + 52.242 Phosphate + 0.749462 Diphosphate | cytosol | - | - | -

Genes: WP_030004940.1, WP_030003961.1, WP_030003962.1, WP_030003926.1, WP_030004927.1, WP_030005283.1